Malonyl-CoA biosynthesis in Spirosoma linguale DSM 74

Class: Lipid metabolism. Proteins placed by automatic annotation (unreviewed entries).

Sub-pathway: malonyl-CoA from acetyl-CoA
Step 1 of 1: biotin carboxylase (EC 6.3.4.14). Genes: Slin_5245 (D2QE00)
  N(6)-biotinyl-L-lysyl-[protein] + hydrogencarbonate + ATP = N(6)-carboxybiotinyl-L-lysyl-[protein] + ADP + phosphate + H(+) [RHEA:13501]
Step 1 of 1: acetyl-CoA carboxytransferase (EC 2.1.3.15). Genes: accA (Slin_2715, D2QIE7), accD (Slin_4392, D2QLT3)
  N(6)-carboxybiotinyl-L-lysyl-[protein] + acetyl-CoA = N(6)-biotinyl-L-lysyl-[protein] + malonyl-CoA [RHEA:54728]
